Organism: Conidiobolus coronatus NRRL 28638. Proteins placed by automatic annotation (unreviewed entries).

Other members. Genes: CONCODRAFT_77151 (A0A137PG43)

Pathway: glycogen metabolism (glycan biosynthesis) in Conidiobolus coronatus NRRL 28638.
